A KEGG organism pathway
Organism: Dactylosporangium fulvum (Prokaryotes > Bacteria > Actinomycetota > Dactylosporangium)
Derived from the reference map by orthology, which does not show that the pathway is active here.

Reaction sequence 1
Step 1: Pyruvate + Thiamin diphosphate => 2-(alpha-Hydroxyethyl)thiamine diphosphate. Pyruvate + Thiamin diphosphate <=> 2-(alpha-Hydroxyethyl)thiamine diphosphate + CO2 (R00014, EC 1.2.4.1). Catalysed by pyruvate dehydrogenase E1 component: Dfulv_34840, aceE (Dfulv_39860).
Step 2: 2-(alpha-Hydroxyethyl)thiamine diphosphate + Enzyme N6-(lipoyl)lysine <=> [Dihydrolipoyllysine-residue acetyltransferase] S-acetyldihydrolipoyllysine + Thiamin diphosphate (R03270, EC 1.2.4.1). Catalysed by pyruvate dehydrogenase E1 component: Dfulv_34840, aceE.
Step 3: [Dihydrolipoyllysine-residue acetyltransferase] S-acetyldihydrolipoyllysine <=> Acetyl-CoA + Enzyme N6-(dihydrolipoyl)lysine. Acetyl-CoA + Enzyme N6-(dihydrolipoyl)lysine <=> CoA + [Dihydrolipoyllysine-residue acetyltransferase] S-acetyldihydrolipoyllysine (R02569, EC 2.3.1.12). Catalysed by pyruvate dehydrogenase E2 component (dihydrolipoyllysine-residue acetyltransferase): sucB (Dfulv_39695).
- Alternative to steps 1-3: Pyruvate => Acetyl-CoA. Pyruvate + CoA + NAD+ <=> Acetyl-CoA + CO2 + NADH + H+ (R00209, EC 1.2.1.104). Catalysed by pyruvate dehydrogenase E1 component: Dfulv_34840, aceE; dihydrolipoyl dehydrogenase: lpdA (Dfulv_39260), lpdA (Dfulv_39690); pyruvate dehydrogenase E2 component (dihydrolipoyllysine-residue acetyltransferase): sucB. Alternatively: 2 Reduced ferredoxin + Acetyl-CoA + CO2 + 2 H+ <=> 2 Oxidized ferredoxin + Pyruvate + CoA (R01196, EC 1.2.7.11). Catalysed by 2-oxoglutarate/2-oxoacid ferredoxin oxidoreductase subunit alpha: Dfulv_04385, Dfulv_25765; 2-oxoglutarate/2-oxoacid ferredoxin oxidoreductase subunit beta: Dfulv_04390, Dfulv_25760.
Step 4: Enzyme N6-(dihydrolipoyl)lysine <=> Enzyme N6-(lipoyl)lysine. Enzyme N6-(dihydrolipoyl)lysine + NAD+ <=> Enzyme N6-(lipoyl)lysine + NADH + H+ (R07618, EC 1.8.1.4). Catalysed by dihydrolipoyl dehydrogenase: lpdA.

Reaction sequence 2
Step 1: Acetyl-CoA <=> Acetyl phosphate. Acetyl-CoA + Orthophosphate <=> CoA + Acetyl phosphate (R00230, EC 2.3.1.8). Catalysed by phosphate acetyltransferase: pta (Dfulv_11775).
Step 2: Acetyl phosphate <=> Acetate. ATP + Acetate <=> ADP + Acetyl phosphate (R00315, EC 2.7.2.1). Catalysed by acetate kinase: Dfulv_11780.

Reaction sequence 3
Step 1: Phosphoenolpyruvate + CO2 => Oxaloacetate. Orthophosphate + Oxaloacetate <=> H2O + Phosphoenolpyruvate + CO2 (R00345, EC 4.1.1.31). Catalysed by phosphoenolpyruvate carboxylase: ppc (Dfulv_43805).
Step 2: Oxaloacetate <=> (S)-Malate. (S)-Malate + NAD+ <=> Oxaloacetate + NADH + H+ (R00342, EC 1.1.1.37). Catalysed by malate dehydrogenase: Dfulv_25500.

Further reactions
- Pyruvate <=> Phosphoenolpyruvate. ATP + Pyruvate + Orthophosphate <=> AMP + Phosphoenolpyruvate + Diphosphate (R00206, EC 2.7.9.1). Catalysed by pyruvate, orthophosphate dikinase: ppdK (Dfulv_40840).
- Phosphoenolpyruvate => Pyruvate. ATP + Pyruvate <=> ADP + Phosphoenolpyruvate (R00200, EC 2.7.1.40). Catalysed by pyruvate kinase: pyk (Dfulv_09070).
- Acetyl phosphate => Acetate. Acetyl phosphate + H2O <=> Acetate + Orthophosphate (R00317, EC 3.6.1.7). Catalysed by acylphosphatase: Dfulv_29550.
- Acetyl-CoA + Formate <=> Pyruvate. Acetyl-CoA + Formate <=> CoA + Pyruvate (R00212, EC 2.3.1.54). Catalysed by formate C-acetyltransferase: pflB (Dfulv_28185).
- Acetate <=> Acetyl adenylate. ATP + Acetate <=> Diphosphate + Acetyl adenylate (R00316, EC 6.2.1.1). Catalysed by acetyl-CoA synthetase: acs (Dfulv_01165).
- Acetyl adenylate <=> Acetyl-CoA. Acetyl adenylate + CoA <=> AMP + Acetyl-CoA (R00236, EC 6.2.1.1). Catalysed by acetyl-CoA synthetase: acs.
- Acetyl-CoA => Acetoacetyl-CoA. 2 Acetyl-CoA <=> CoA + Acetoacetyl-CoA (R00238, EC 2.3.1.16, 2.3.1.9). Catalysed by acetyl-CoA C-acetyltransferase: Dfulv_07040, Dfulv_15775, Dfulv_15815, Dfulv_15980, Dfulv_25060, Dfulv_25880, Dfulv_25895, Dfulv_31990, Dfulv_43630, Dfulv_46765.
- Acetyl-CoA => (S)-Malate. (S)-Malate + CoA <=> Acetyl-CoA + H2O + Glyoxylate (R00472, EC 2.3.3.9). Catalysed by malate synthase: aceB (Dfulv_11125), aceB (Dfulv_31815).
- (S)-Malate <=> Pyruvate. (S)-Malate + NAD+ <=> Pyruvate + CO2 + NADH + H+ (R00214, EC 1.1.1.38). Catalysed by malate dehydrogenase (oxaloacetate-decarboxylating): Dfulv_05970, Dfulv_08425, Dfulv_22520.
- Pyruvate => Oxaloacetate. ATP + Pyruvate + HCO3- <=> ADP + Orthophosphate + Oxaloacetate (R00344, EC 6.4.1.1). Catalysed by pyruvate carboxylase subunit A: Dfulv_00235.
- Pyruvate => Acetate. Pyruvate + Ubiquinone + H2O <=> Acetate + Ubiquinol + CO2 (R03145, EC 1.2.5.1). Catalysed by pyruvate dehydrogenase (quinone): Dfulv_11140, Dfulv_23485.
- Acetyl-CoA => Malonyl-CoA. ATP + Acetyl-CoA + HCO3- <=> ADP + Orthophosphate + Malonyl-CoA (R00742, EC 6.4.1.2). Catalysed by acetyl-CoA carboxylase, biotin carboxylase subunit: Dfulv_18445; acetyl-CoA carboxylase biotin carboxyl carrier protein: Dfulv_18440; acetyl-CoA/propionyl-CoA/long-chain acyl-CoA carboxylase, biotin carboxylase, biotin carboxyl carrier protein: Dfulv_05250; acetyl-CoA/propionyl-CoA carboxylase carboxyl transferase subunit: Dfulv_40220.
- Acetyl-CoA => alpha-Isopropylmalate. alpha-Isopropylmalate + CoA <=> Acetyl-CoA + 3-Methyl-2-oxobutanoic acid + H2O (R01213, EC 2.3.3.13). Catalysed by 2-isopropylmalate synthase: cimA (Dfulv_07360), leuA (Dfulv_45765).
- (R)-Lactate => Pyruvate. (R)-Lactate + Acceptor <=> Pyruvate + Reduced acceptor (R00297, EC 1.1.99.6). Catalysed by D-lactate dehydrogenase: Dfulv_21100.
- Phosphoenolpyruvate => Pyruvate. Nucleoside triphosphate + Pyruvate <=> NDP + Phosphoenolpyruvate (R02320, EC 2.7.1.40). Catalysed by pyruvate kinase: pyk.
- Oxaloacetate <=> Phosphoenolpyruvate. GTP + Oxaloacetate <=> GDP + Phosphoenolpyruvate + CO2 (R00431, EC 4.1.1.32). Catalysed by phosphoenolpyruvate carboxykinase (GTP): Dfulv_05330.
- Oxaloacetate <=> Phosphoenolpyruvate. ITP + Oxaloacetate <=> IDP + Phosphoenolpyruvate + CO2 (R00726, EC 4.1.1.32). Catalysed by phosphoenolpyruvate carboxykinase (GTP): Dfulv_05330.
- (S)-Malate <=> Fumarate. (S)-Malate <=> Fumarate + H2O (R01082, EC 4.2.1.2). Catalysed by fumarate hydratase, class I: Dfulv_01555; fumarate hydratase, class II: Dfulv_01580, fumC (Dfulv_22515).
- (S)-Lactate => Pyruvate. (S)-Lactate + 2 Ferricytochrome c <=> Pyruvate + 2 Ferrocytochrome c + 2 H+ (R00196, EC 1.1.2.3). Catalysed by L-lactate dehydrogenase (cytochrome): Dfulv_15265, Dfulv_33720.
- (S)-Lactate <=> (R)-Lactate (R01450, EC 5.1.2.1). Catalysed by lactate racemase: larA (Dfulv_21185).
- Acetaldehyde <=> Acetyl-CoA. Acetaldehyde + CoA + NAD+ <=> Acetyl-CoA + NADH + H+ (R00228, EC 1.2.1.10). Catalysed by acetaldehyde dehydrogenase / alcohol dehydrogenase: adhE (Dfulv_31120); acetaldehyde dehydrogenase: Dfulv_20735, Dfulv_27725, Dfulv_33590.
- Acetaldehyde <=> Acetate. Acetaldehyde + NAD+ + H2O <=> Acetate + NADH + H+ (R00710, EC 1.2.1.3). Catalysed by aldehyde dehydrogenase (NAD+): Dfulv_05140, Dfulv_23300, Dfulv_37525.
- Ethanol <=> Acetaldehyde. Ethanol + NAD+ <=> Acetaldehyde + NADH + H+ (R00754, EC 1.1.1.1). Catalysed by S-(hydroxymethyl)glutathione dehydrogenase / alcohol dehydrogenase: Dfulv_37530; acetaldehyde dehydrogenase / alcohol dehydrogenase: adhE; alcohol dehydrogenase, propanol-preferring: Dfulv_27150.
- (R)-S-Lactoylglutathione => (R)-Lactate. (R)-S-Lactoylglutathione + H2O <=> Glutathione + (R)-Lactate (R01736, EC 3.1.2.6). Catalysed by hydroxyacylglutathione hydrolase: Dfulv_37055.

This pathway is Pyruvate metabolism - Dactylosporangium fulvum.
KEGG pathway dfu00620
Class: Metabolism > Carbohydrate metabolism

Modules complete in this genome
- Phosphate acetyltransferase-acetate kinase pathway, acetyl-CoA => acetate (M00579)
- CAM (Crassulacean acid metabolism), dark (M00168)
- Pyruvate oxidation, pyruvate => acetyl-CoA (M00307)
